A KEGG organism pathway
Organism: Pseudomonas bambusae (Prokaryotes > Bacteria > other Gammaproteobacteria > Pseudomonas)
The steps and any description are KEGG's general ones. This genome's genes are matched to them by orthology.
Only part of this genome's gene assignments is listed here.

Genes:
- petA (AAEO81_06145): ubiquinol-cytochrome c reductase iron-sulfur subunit [K00411; EC 7.1.1.8]

This pathway is Efferocytosis - Pseudomonas bambusae.
KEGG pathway pbab04148
Class: Cellular Processes > Transport and catabolism
